Organism: Oryza minuta

Inferred computationally, by protein orthology, from the curated rice pathway; names of forms and residue numbers follow that pathway's proteins.

Steps (the source gives no order):

Step 1. Transcription of DWARF 14 (D14)
Outputs: MiLcomp142950_c0_seq2
Location: nucleoplasm

Step 2. Expression of DWARF3
Outputs: MiLcomp132711_c0_seq1
Location: nucleoplasm
Leads on, in another pathway, to: DWARF3 (D3) [nucleoplasm]->D53/D3 complex [nucleoplasm]

Members (2): MiLcomp132711_c0_seq1, MiLcomp142950_c0_seq2

Pathway: Strigolactone-mediated axillary bud dormancy and suppression of tillering
Plant Reactome R-OMI-9924511; GO: gravitropism (GO:0009630)

Part of: Shoot gravitropism: development, growth, and architecture of shoot in response to gravity